Glycine, serine and threonine metabolism in Penicillium digitatum
Subsystem of Pdigitatum (Penicillium-GEMs), a genome-scale metabolic model of Penicillium digitatum. It holds 4 reactions and 4 genes.
The model file names no subsystems; reactions are grouped by the subsystem or pathway that their identifiers have in BiGG, VMH, KEGG or MetaCyc, so a group may be only a fragment of its pathway.

1. hydroxypyruvate reductase (NADP+)
   NADP+ + D-glycerate <=> H+ + NADPH + hydroxypyruvate  (CCO-CYTOSOL)
   Genes: 7496

2. no name ENZRXN-2664
   L-serine + (1S,2R)-1-C-(indol-3-yl)glycerol 3-phosphate <=> D-glyceraldehyde 3-phosphate + L-tryptophan + H2O  (CCO-CYTOSOL)
   Genes: 3628

3. choline monooxygenase (NADP)
   choline + NADP+ <=> betaine aldehyde + NADPH + H+  (CCO-CYTOSOL)
   Genes: 5074

4. no name _4.3.1.17-RXN
   L-serine => pyruvate + ammonium  (CCO-CYTOSOL)
   Genes: 1653

Genes: 7496, 3628, 5074, 1653